Organism: Triticum turgidum
Source: MapMan bin assignment (PLAZA 5.0)

Genes assigned to this bin (2):
- TRITD7Av1G093720
- TRITD7Bv1G067090

MapMan bin: RNA processing > organelle machinery > RNA modification > C-to-U RNA editing > PPR-type RNA editing factor activities > RNA editing factor (REME1)
Identifier: 16.11.3.3.4.23
Parent bin: RNA processing > organelle machinery > RNA modification > C-to-U RNA editing > PPR-type RNA editing factor activities
